Pathway: Streptomycin biosynthesis - Rhodoferax sp. WC2427
KEGG pathway rhof00521
Organism: Rhodoferax sp. WC2427 (Prokaryotes > Bacteria > Betaproteobacteria > Rhodoferax)
The steps and any description are KEGG's general ones. This genome's genes are matched to them by orthology.
Class: Metabolism > Biosynthesis of other secondary metabolites

[dTDP-L-Rha biosynthesis, Glc-1P => dTDP-L-Rha (module M00793, complete in this genome)]
Step 1: D-Glucose 1-phosphate => dTDP-glucose. dTTP + D-Glucose 1-phosphate <=> Diphosphate + dTDP-glucose (R02328, EC 2.7.7.24). Catalysed by glucose-1-phosphate thymidylyltransferase: rfbA (AB3G31_18510).
Step 2: dTDP-glucose => dTDP-4-oxo-6-deoxy-D-glucose. dTDP-glucose <=> dTDP-4-oxo-6-deoxy-D-glucose + H2O (R06513, EC 4.2.1.46). Catalysed by dTDP-glucose 4,6-dehydratase: rfbB (AB3G31_18500).
Step 3: dTDP-4-oxo-6-deoxy-D-glucose <=> dTDP-4-dehydro-beta-L-rhamnose (R06514, EC 5.1.3.13). Catalysed by dTDP-4-dehydrorhamnose 3,5-epimerase: rfbC (AB3G31_02435), rfbC (AB3G31_18515).
Step 4: dTDP-4-dehydro-beta-L-rhamnose => dTDP-L-rhamnose. dTDP-L-rhamnose + NADP+ <=> dTDP-4-dehydro-beta-L-rhamnose + NADPH + H+ (R02777, EC 1.1.1.133). Catalysed by dTDP-4-dehydrorhamnose reductase: rfbD (AB3G31_18505).

[Further reactions]
D-Glucose 1-phosphate <=> D-Glucose 6-phosphate (R08639, EC 5.4.2.2). Catalysed by phosphoglucomutase: pgm (AB3G31_12065).
1D-myo-Inositol 3-phosphate => myo-Inositol. 1D-myo-Inositol 3-phosphate + H2O <=> myo-Inositol + Orthophosphate (R01187, EC 3.1.3.25). Catalysed by myo-inositol-1(or 4)-monophosphatase: AB3G31_00940, AB3G31_07055.
myo-Inositol => 2,4,6/3,5-Pentahydroxycyclohexanone. myo-Inositol + NAD+ <=> 2,4,6/3,5-Pentahydroxycyclohexanone + NADH + H+ (R01183, EC 1.1.1.18). Catalysed by myo-inositol 2-dehydrogenase / D-chiro-inositol 1-dehydrogenase: AB3G31_00685, iolG (AB3G31_03250), iolG (AB3G31_07040), AB3G31_07045, iolG (AB3G31_08415), AB3G31_16045.
D-Glucose => D-Glucose 6-phosphate. ATP + D-Glucose <=> ADP + D-Glucose 6-phosphate (R00299, EC 2.7.1.2). Catalysed by glucokinase: AB3G31_18730.

[Other genes on the map]
AB3G31_11650: phosphomannomutase/phosphoglucomutase [K01840; EC 5.4.2.8]

[Modules complete in this genome]
dTDP-L-Rha biosynthesis, Glc-1P => dTDP-L-Rha (M00793)
